Organism: Prauserella shujinwangii. Proteins placed by automatic annotation (unreviewed entries).

Other members. Genes: B0I33_105352 (A0A2T0LV93)

Pathway: cell wall polysaccharide biosynthesis (cell wall biogenesis) in Prauserella shujinwangii.
